Pathway: Oxidative phosphorylation - Encephalitozoon intestinalis
KEGG pathway ein00190
Organism: Encephalitozoon intestinalis (Eukaryotes > Fungi > Fungi incertae sedis > Microsporidia)
The steps and any description are KEGG's general ones. This genome's genes are matched to them by orthology.
Only part of this genome's gene assignments is listed here.
Class: Metabolism > Energy metabolism

Genes
Eint_100980: vacuolar ATP synthase subunit B [K02147]
Eint_100060: vacuolar ATP synthase subunit D [K02149]
Eint_030200: vacuolar ATP synthase subunit F [K02151]
Eint_091820: V-type ATP synthase [K02154]
Eint_060090: putative vacuolar ATP synthase proteolipid subunit Ppa1 [K03661]
